Organism: Verticiella sediminum. Proteins placed by automatic annotation (unreviewed entries).

Member: preQ1 synthase (EC 1.7.1.13). Genes: queF (FOZ76_07755, A0A556AVD3)
  7-aminomethyl-7-carbaguanine + 2 NADP(+) = 7-cyano-7-carbaguanine + 2 NADPH + 3 H(+) [RHEA:13409]
Member: tRNA-guanosine(34) preQ1 transglycosylase (EC 2.4.2.29). Genes: tgt (FOZ76_11580, A0A556AQA0)
  7-aminomethyl-7-carbaguanine + guanosine(34) in tRNA = 7-aminomethyl-7-carbaguanosine(34) in tRNA + guanine [RHEA:24104]
Member: epoxyqueuosine reductase (EC 1.17.99.6). Genes: queH (FOZ76_23900, A0A556A944)
  epoxyqueuosine(34) in tRNA + AH2 = queuosine(34) in tRNA + A + H2O [RHEA:32159]

Pathway: tRNA-queuosine biosynthesis (trna modification) in Verticiella sediminum.
